Organism: Brassica napus

Inferred computationally, by protein orthology, from the curated rice pathway; names of forms and residue numbers follow that pathway's proteins.

Steps:

Reaction 1: Cellulose synthase (UDP-forming)
Reaction: UDP-Glc [cytosol] + (1,4-beta-D-glucan) [plant-type cell wall] -> UDP [cytosol] + (1,4-beta-D-glucan) [plant-type cell wall]
Catalyst: cellulose synthase [plasma membrane], cellulose synthase (UDP-forming) activity (EC 2.4.1.12)
Where:
  UDP-Glc = UDP-alpha-D-glucose(2-)
  cellulose synthase = any of Homologues of CESA1 - cellulose synthase A1 (LOC_OS05G08370.1), GSBRNA2T00034550001, Homologues of CSLD5 - cellulose synthase-like protein D5 (LOC_OS06G22980.1), Homologues of CESA4 - cellulose synthase A4 (LOC_OS01G54620.1), Homologues of CSLD4 - cellulose synthase-like protein D4 (LOC_OS12G36890.1), Homologues of CESA8 - cellulose synthase A8 (LOC_OS07G10770.1)
  Homologues of CESA1 - cellulose synthase A1 (LOC_OS05G08370.1) = any of LOC111203360, LOC106399394, CesA1.1, CesA1.2
  Homologues of CSLD5 - cellulose synthase-like protein D5 (LOC_OS06G22980.1) = any of LOC106450137, GSBRNA2T00009018001, GSBRNA2T00095197001, LOC106377107
  Homologues of CESA4 - cellulose synthase A4 (LOC_OS01G54620.1) = any of LOC125607118, GSBRNA2T00043860001
  Homologues of CSLD4 - cellulose synthase-like protein D4 (LOC_OS12G36890.1) = any of GSBRNA2T00085461001, GSBRNA2T00150430001
  Homologues of CESA8 - cellulose synthase A8 (LOC_OS07G10770.1) = any of LOC106452631, CesA3.1, GSBRNA2T00078672001, LOC106382983, GSBRNA2T00045786001, LOC106428042

Genes (19): CesA1.1, CesA1.2, CesA3.1, GSBRNA2T00009018001, GSBRNA2T00034550001, GSBRNA2T00043860001, GSBRNA2T00045786001, GSBRNA2T00078672001, GSBRNA2T00085461001, GSBRNA2T00095197001, GSBRNA2T00150430001, LOC106377107, LOC106382983, LOC106399394, LOC106428042, LOC106450137, LOC106452631, LOC111203360, LOC125607118

Name of the pathway: Cellulose biosynthesis
Plant Reactome R-BNA-1119314; GO: cellulose biosynthetic process (GO:0030244)

Parent pathway: Carbohydrate metabolism